# Steroid degradation - Brevibacterium aurantiacum
KEGG pathway blin00984
Organism: Brevibacterium aurantiacum (Prokaryotes > Bacteria > Actinomycetota > Brevibacterium)
Derived from the reference map by orthology, which does not show that the pathway is active here.
Class: Metabolism > Xenobiotics biodegradation and metabolism

Reactions
- (2E)-3-[(3aS,4S,5R,7aS)-5-Hydroxy-7a-methyl-1-oxooctahydro-1H-inden-4-yl]prop-2-enoyl-CoA => 3-[(3aS,4S,5R,7aS)-5-Hydroxy-7a-methyl-1-oxooctahydro-1H-inden-4-yl]-3-hydroxypropanoyl-CoA. (2E)-3-[(3aS,4S,5R,7aS)-5-Hydroxy-7a-methyl-1-oxooctahydro-1H-inden-4-yl]prop-2-enoyl-CoA + H2O <=> 3-[(3aS,4S,5R,7aS)-5-Hydroxy-7a-methyl-1-oxooctahydro-1H-inden-4-yl]-3-hydroxypropanoyl-CoA (R13477, EC 4.2.1.-). Catalysed by enoyl-CoA hydratase: BLSMQ_3708.
- 3-[(3aS,4S,5R,7aS)-5-Hydroxy-7a-methyl-1-oxooctahydro-1H-inden-4-yl]-3-oxopropanoyl-CoA => Acetyl-CoA + (3aS,4S,5R,7aS)-5-Hydroxy-7a-methyl-1-oxooctahydro-1H-indene-4-carboxyl-CoA. 3-[(3aS,4S,5R,7aS)-5-Hydroxy-7a-methyl-1-oxooctahydro-1H-inden-4-yl]-3-oxopropanoyl-CoA + CoA <=> (3aS,4S,5R,7aS)-5-Hydroxy-7a-methyl-1-oxooctahydro-1H-indene-4-carboxyl-CoA + Acetyl-CoA (R13479, EC 2.3.1.16). Catalysed by acetyl-CoA acyltransferase: BLSMQ_2376.
- 9-Carboxy-6-methyl-3,7-dioxononanoyl-CoA => Acetyl-CoA + 7-Carboxy-4-methyl-5-oxoheptanoyl-CoA. 9-Carboxy-6-methyl-3,7-dioxononanoyl-CoA + CoA <=> 7-Carboxy-4-methyl-5-oxoheptanoyl-CoA + Acetyl-CoA (R13483, EC 2.3.1.16). Catalysed by acetyl-CoA acyltransferase: BLSMQ_2376.
- (25R)-3-Oxocholest-4-en-26-oyl-CoA <=> (25S)-3-Oxocholest-4-en-26-oyl-CoA (R13462, EC 5.1.99.4). Catalysed by alpha-methylacyl-CoA racemase: BLSMQ_0596.
- 3,24-Dioxocholest-4-en-26-oyl-CoA => Propanoyl-CoA + 3-Oxochol-4-en-24-oyl-CoA. 3,24-Dioxocholest-4-en-26-oyl-CoA + CoA <=> 3-Oxochol-4-en-24-oyl-CoA + Propanoyl-CoA (R13467, EC 2.3.1.16). Catalysed by acetyl-CoA acyltransferase: BLSMQ_2376.
- 3,22-Dioxochol-4-en-24-oyl-CoA => Acetyl-CoA + 3-Oxopregnene-20-carboxyl-CoA. 3,22-Dioxochol-4-en-24-oyl-CoA + CoA <=> 3-Oxopregnene-20-carboxyl-CoA + Acetyl-CoA (R13471, EC 2.3.1.16). Catalysed by acetyl-CoA acyltransferase: BLSMQ_2376.
